Phosphatidylethanolamine biosynthesis in Pseudomonas arsenicoxydans

Class: Phospholipid metabolism. Proteins placed by automatic annotation (unreviewed entries).

Sub-pathway: phosphatidylethanolamine from CDP-diacylglycerol
Step 2 of 2: phosphatidylserine decarboxylase (EC 4.1.1.65). Genes: psd (CUN61_02245, A0A4P6G0P8)
  a 1,2-diacyl-sn-glycero-3-phospho-L-serine + H(+) = a 1,2-diacyl-sn-glycero-3-phosphoethanolamine + CO2 [RHEA:20828]
